L-arginine degradation via AST pathway in Aliivibrio wodanis

Class: Amino-acid degradation. Proteins placed by automatic annotation (unreviewed entries).

Sub-pathway: L-glutamate and succinate from L-arginine
Step 2 of 5: N-succinylarginine dihydrolase (EC 3.5.3.23). Genes: astB (AWOD_II_0964, A0A090K1H8)
  N(2)-succinyl-L-arginine + 2 H2O + 2 H(+) = N(2)-succinyl-L-ornithine + 2 NH4(+) + CO2 [RHEA:19533]
Step 4 of 5: succinylglutamate-semialdehyde dehydrogenase (EC 1.2.1.71). Genes: astD (AWOD_I_0318, A0A090IMD2)
  N-succinyl-L-glutamate 5-semialdehyde + NAD(+) + H2O = N-succinyl-L-glutamate + NADH + 2 H(+) [RHEA:10812]
Step 5 of 5: succinylglutamate desuccinylase (EC 3.5.1.96). Genes: astE (AWOD_I_1428, A0A090IQ74)
  N-succinyl-L-glutamate + H2O = L-glutamate + succinate [RHEA:15169]
